Organism: Homo sapiens
Evidence: text mining, prediction, high-throughput screens or automatic expansion of pathway diagrams; not curated as such by hand

Text-mined or predicted regulation:
- Signalling regulators without a cited paper, each acts on [this gene product]: PRKG2 [Reactome]
- Transcription factors without a cited paper, each regulates transcription of [this gene product]: CEBPA, EGR1, ETS1, FOXP1, HNF4A, STAT1, TFAP2C, TP53 [PAZAR, DoRothEA confidence D]; CTCF [ENCODE-proximal, PAZAR, DoRothEA confidence D]; ETV4, REST [ReMap, DoRothEA confidence D]
- Phosphorylation at Ser32 by CAMK4 [PhosphoNetworks]
- Phosphorylation at Ser213 by PRKG2 [Reactome]

Target: SPR
Identifier: P35270
Protein name: Sepiapterin reductase